Phosphatidylcholine biosynthesis in Oryza punctata

Class: Phospholipid metabolism. Proteins placed by automatic annotation (unreviewed entries).

Member: phosphatidyl-N-methylethanolamine N-methyltransferase (EC 2.1.1.71). Genes: OPUNC02G21710 (A0A0E0K2B3)
  a 1,2-diacyl-sn-glycero-3-phospho-N-methylethanolamine + S-adenosyl-L-methionine = a 1,2-diacyl-sn-glycero-3-phospho-N,N-dimethylethanolamine + S-adenosyl-L-homocysteine + H(+) [RHEA:32735]
  a 1,2-diacyl-sn-glycero-3-phospho-N,N-dimethylethanolamine + S-adenosyl-L-methionine = a 1,2-diacyl-sn-glycero-3-phosphocholine + S-adenosyl-L-homocysteine + H(+) [RHEA:32739]
